Organism: Bifidobacterium felsineum. Proteins placed by automatic annotation (unreviewed entries).

Sub-pathway: XMP from xanthine
Step 1 of 1: xanthine phosphoribosyltransferase (EC 2.4.2.22). Genes: xpt (CSQ86_05640, A0A2M9HKN2)
  XMP + diphosphate = xanthine + 5-phospho-alpha-D-ribose 1-diphosphate [RHEA:10800]

Pathway: XMP biosynthesis via salvage pathway (purine metabolism) in Bifidobacterium felsineum.
